Organism: Allocoprococcus comes. Proteins placed by automatic annotation (unreviewed entries).

Sub-pathway: phosphatidylglycerol from CDP-diacylglycerol
Step 1 of 2: CDP-diacylglycerol--glycerol-3-phosphate 1-phosphatidyltransferase (EC 2.7.8.5). Genes: DWX03_06190 (A0A3R6BGJ9), pgsA (DWX03_00770, A0A3R6HDT2)
  a CDP-1,2-diacyl-sn-glycerol + sn-glycerol 3-phosphate = a 1,2-diacyl-sn-glycero-3-phospho-(1'-sn-glycero-3'-phosphate) + CMP + H(+) [RHEA:12593]

Pathway: phosphatidylglycerol biosynthesis (phospholipid metabolism) in Allocoprococcus comes.
